Organism: Cucumis sativus L.
Source: MapMan bin assignment (PLAZA 5.0)

Genes assigned to this bin (1):
- CsaV3_1G005390

MapMan bin: RNA processing > organelle machinery > RNA modification > C-to-U RNA editing > PPR-type RNA editing factor activities > RNA editing factor (OTP87)
Identifier: 16.11.3.3.4.28
Parent bin: RNA processing > organelle machinery > RNA modification > C-to-U RNA editing > PPR-type RNA editing factor activities
